NAD(+) biosynthesis in Cotesia chilonis

Class: Cofactor biosynthesis. Proteins placed by automatic annotation (unreviewed entries).

Sub-pathway: nicotinate D-ribonucleotide from nicotinate
Step 1 of 1: nicotinate phosphoribosyltransferase (EC 6.3.4.21). Genes: A0A411G7Y2
  5-phospho-alpha-D-ribose 1-diphosphate + nicotinate + ATP + H2O = nicotinate beta-D-ribonucleotide + ADP + phosphate + diphosphate [RHEA:36163]
